# Vancomycin resistance - Methylococcus sp. EFPC2
KEGG pathway meef01502
Organism: Methylococcus sp. EFPC2 (Prokaryotes > Bacteria > other Gammaproteobacteria > Methylococcus)
Genes are placed on KEGG's reference pathway by orthology. The organism may not use every step.
Only part of this genome's gene assignments is listed here.
Class: Human Diseases > Drug resistance: antimicrobial

Vancomycin (VCM) is a glycopeptide antibiotic agent that inhibits the synthesis of peptidolgycan in the production of bacterial cell walls. It is active in most Gram-positive bacteria and acts by binding to the D-Ala-D-Ala C-terminus of pentapeptide, thus blocking the addition of subunits to the peptidoglycan backbone. The resistance to VCM was first described among enterococci in the late 1980s in Europe. Subsequently, vancomycin-resistant enteococci (VRE) have been observed in many countries. The genes encoding resistance are carried on plasmids that can tranfer themselves from cell to cell and on tranponsons that can jump from plamids to the chromosome. Up to now, at least six resistance operon types are characterized, namely VanA, VanB, VanC, VanD, VanE and VanG. The VanA and VanB operons are detected on plasmids or in the chromosome, whereas the rest are found in the chromosome. In addition, Streptomyces, which is non-pathogenic, non-glycopeptide-producing actinomycete, also shows high-level resistance to VCM. In Streptomyces, novel genes (vanK and vanJ) are characterized with no counterparts found in the resistance clusters of pathogenic bacteria. The expression of vancomycin resistance pathway is induced by the VanS-VanR two component system, and D-Ala-D-Lac or D-Ala-D-Ser dipsipeptides are formed in place of D-Ala-D-Ala dipeptide. Thus, VCM cannot bind to pentadepsipeptide[D-Lac] or pentadepsipeptide[D-Ser]. The D-Ala-D-Lac variation shows high levels of resistance to VCM, especially in VanA type, wheras the D-Ala-D-Ser variation shows low levels of resistance. The modified pepidoglycan can interact with cross-linking enzymes (PBPs), thus cell wall is successfully formed.

Genes:
- alr (JWZ97_04000): alanine racemase [K01775; EC 5.1.1.1]
- murG (JWZ97_11820): UDP-N-acetylglucosamine--N-acetylmuramyl-(pentapeptide) pyrophosphoryl-undecaprenol N-acetylglucosamine transferase [K02563; EC 2.4.1.227]
- JWZ97_12835: D-alanyl-D-alanine carboxypeptidase family protein [K07260; EC 3.4.17.14]
